Organism: Cucumis sativus. Proteins placed by automatic annotation (unreviewed entries).

Sub-pathway: acetoacetate from (S)-3-hydroxy-3-methylglutaryl-CoA
Step 1 of 1: hydroxymethylglutaryl-CoA lyase (EC 4.1.3.4). Genes: Csa_6G429100 (A0A0A0KEI0), Csa_3G823050 (A0A0A0LHM6)
  (3S)-3-hydroxy-3-methylglutaryl-CoA = acetoacetate + acetyl-CoA [RHEA:24404]

Pathway: (S)-3-hydroxy-3-methylglutaryl-CoA degradation (metabolic intermediate metabolism) in Cucumis sativus.
